Urea degradation in Pseudomonas syringae

Class: Nitrogen metabolism. Proteins placed by automatic annotation (unreviewed entries).

Sub-pathway: CO(2) and NH(3) from urea (urease route)
Step 1 of 1: urease (EC 3.5.1.5). Genes: ureA (IV01_22845, A0A085V952), ureB (IV01_22860, A0A085V955), ureC (IV01_22865, A0A085V956)
  urea + 2 H2O + H(+) = hydrogencarbonate + 2 NH4(+) [RHEA:20557]
